16bestgem Scytosiphon promiscuus MALE: TCA cycle VI (Helicobacter)
Organism: Scytosiphon promiscuus
4 reactions and 18 genes.

- acetyl-CoA + H2O + oxaloacetate → citrate + CoA + H+ in the cytosol. Citrate oxaloacetate-lyase ((pro-3S)-CH2COO- -> acetyl-CoA), encoded by (S_promiscuus_M_contig7_17073_1) or (S_promiscuus_M_contig2_5413_1).
- (S)-malate ⇌ fumarate + H2O in the cytosol. (S)-Malate hydro-lyase, encoded by (S_promiscuus_M_contig38_11667_1) or (S_promiscuus_M_contig3_9475_1) or (S_promiscuus_M_contig25_7279_1) or (S_promiscuus_M_contig49_14146_1) or (S_promiscuus_M_contig107_1333_1 and S_promiscuus_M_contig25_7280_1 and S_promiscuus_M_contig25_7277_1 and S_promiscuus_M_contig25_7276_1 and S_promiscuus_M_contig14_2712_1 and S_promiscuus_M_contig107_1329_1) or (S_promiscuus_M_contig107_1333_1 and S_promiscuus_M_contig25_7280_1 and S_promiscuus_M_contig25_7277_1 and S_promiscuus_M_contig25_7276_1 and S_promiscuus_M_contig14_2712_1 and S_promiscuus_M_contig107_1329_1 and S_promiscuus_M_contig25_7279_1).
- a menaquinol + fumarate ⇌ a menaquinone + succinate in the cytosol. FRD, encoded by (S_promiscuus_M_contig26_7677_1) or (S_promiscuus_M_contig60_16627_1) or (S_promiscuus_M_contig19_4366_1) or (S_promiscuus_M_contig20_5968_1) or (S_promiscuus_M_contig13_2609_1).
- D-threo-isocitrate + NADP+ ⇌ 2-oxoglutarate + CO2 + NADPH in the cytosol. IDH (ambiguous), encoded by S_promiscuus_M_contig10_1212_1.